Glycosylphosphatidylinositol-anchor biosynthesis in Crocuta crocuta

Class: Glycolipid biosynthesis. Proteins placed by automatic annotation (unreviewed entries).

Member: N-acetylglucosaminylphosphatidylinositol deacetylase (EC 3.5.1.89). Genes: Pigl (FOF47_R10796, A0A6G1AAE6)
  a 6-(N-acetyl-alpha-D-glucosaminyl)-1-(1,2-diacyl-sn-glycero-3-phospho)-1D-myo-inositol + H2O = a 6-(alpha-D-glucosaminyl)-1-(1,2-diacyl-sn-glycero-3-phospho)-1D-myo-inositol + acetate [RHEA:11660]
Member: phosphatidylinositol N-acetylglucosaminyltransferase (EC 2.4.1.198). Genes: Piga_0 (FOF47_R10771, A0A6G1ART7)
  a 1,2-diacyl-sn-glycero-3-phospho-(1D-myo-inositol) + UDP-N-acetyl-alpha-D-glucosamine = a 6-(N-acetyl-alpha-D-glucosaminyl)-1-(1,2-diacyl-sn-glycero-3-phospho)-1D-myo-inositol + UDP + H(+) [RHEA:14789]
Other members. Genes: Pigg (FOF47_R10139, A0A6G1A5W1), Pigs (FOF47_R10152, A0A6G1A6N1), Pigf (FOF47_R12161, A0A6G1A772), Pigw_1 (FOF47_R12652, A0A6G1ACD5), Pign (FOF47_R15045, A0A6G1AH24), Pigk (FOF47_R21444, A0A6G1APR1), Pigx (FOF47_R22164, A0A6G1AU98), Pigh (FOF47_R03288, A0A6G1AUV8), Pigp (FOF47_R22266, A0A6G1AVV6), Pigm (FOF47_R21364, A0A6G1B2T2), Pigc (FOF47_R14064, A0A6G1B7H5)
